Gluconeogenesis in Caldivirga maquilingensis IC-167

Class: Carbohydrate biosynthesis. Proteins placed by automatic annotation (unreviewed entries).

Member: phosphoenolpyruvate carboxykinase (GTP) (EC 4.1.1.32). Genes: pckG (Cmaq_0716, A8MCP6)
  oxaloacetate + GTP = phosphoenolpyruvate + GDP + CO2 [RHEA:10388]
Member: fructose-bisphosphatase (EC 3.1.3.11); fructose-bisphosphate aldolase (EC 4.1.2.13). Genes: fbp (Cmaq_1151, A8MDX2)
  beta-D-fructose 1,6-bisphosphate + H2O = beta-D-fructose 6-phosphate + phosphate [RHEA:11064]
  beta-D-fructose 1,6-bisphosphate = D-glyceraldehyde 3-phosphate + dihydroxyacetone phosphate [RHEA:14729]
